Organism: Salvia bowleyana
Source: MapMan bin assignment (PLAZA 5.0)

Genes assigned to this bin (4):
SalBow1G3623, SalBow4G0471, SalBow4G2221, SalBow6G5806

MapMan bin: Protein biosynthesis > ribosome biogenesis > large ribosomal subunit (LSU) > LSU proteome > component RPL7a
Identifier: 17.1.2.1.6
Parent bin: Protein biosynthesis > ribosome biogenesis > large ribosomal subunit (LSU) > LSU proteome
